Organism: Laccaria amethystina LaAM-08-1. Proteins placed by automatic annotation (unreviewed entries).

Member: 3-oxoacyl-[acyl-carrier-protein] reductase (EC 1.1.1.100); beta-ketoacyl-[acyl-carrier-protein] synthase I (EC 2.3.1.41). Genes: K443DRAFT_670647 (A0A0C9XCR4)
  a (3R)-hydroxyacyl-[ACP] + NADP(+) = a 3-oxoacyl-[ACP] + NADPH + H(+) [RHEA:17397]
  a fatty acyl-[ACP] + malonyl-[ACP] + H(+) = a 3-oxoacyl-[ACP] + holo-[ACP] + CO2 [RHEA:22836]
Other members. Genes: K443DRAFT_681390 (A0A0C9WXX2), K443DRAFT_126912 (A0A0C9XD12)

Pathway: fatty acid beta-oxidation (lipid metabolism) in Laccaria amethystina LaAM-08-1.
